Transport, extracellular in Paenibacillus tianmuensis CGMCC 1 8946
Subsystem of EMBL GEMs Paenibacillus tianmuensis CGMCC 1 8946, a genome-scale metabolic model of Paenibacillus tianmuensis CGMCC 1 8946. It holds 41 reactions and 26 genes.
The model file names no subsystems; reactions are grouped by the subsystem or pathway that their identifiers have in BiGG, VMH, KEGG or MetaCyc, so a group may be only a fragment of its pathway.

1. Acetaldehyde reversible transport (ACALDt)
   Acetaldehyde [extracellular space] <=> Acetaldehyde [cytosol]
   Genes: none (spontaneous)

2. 2 oxoglutarate reversible transport via symport (AKGt2r)
   2-Oxoglutarate [extracellular space] + H+ [extracellular space] <=> 2-Oxoglutarate [cytosol] + H+ [cytosol]
   Genes: WP_090666960.1

3. L arganine reversible transport via proton symport (ARGt2r)
   L-Arginine [extracellular space] + H+ [extracellular space] => L-Arginine [cytosol] + H+ [cytosol]
   Genes: WP_090668243.1

4. Aspartate transport via proton symport (2 H) (ASPt2_2)
   L-Aspartate [extracellular space] + 2 H+ [extracellular space] => L-Aspartate [cytosol] + 2 H+ [cytosol]
   Genes: WP_090676060.1

5. Benzoate transport (diffusion) (BZt)
   Benzoate [extracellular space] <=> Benzoate [cytosol]
   Genes: none (spontaneous)

6. Lysine/Cadaverine antiporter (CADVt)
   1,5-Diaminopentane [cytosol] + H+ [extracellular space] + L-Lysine [extracellular space] => H+ [cytosol] + L-Lysine [cytosol] + 1,5-Diaminopentane [extracellular space]

7. CO2 transporter via diffusion (CO2t)
   CO2 [extracellular space] <=> CO2 [cytosol]
   Genes: none (spontaneous)

8. Cytidine transport in via sodium symport (CYTDt4)
   Cytidine [extracellular space] + Sodium [extracellular space] => Cytidine [cytosol] + Sodium [cytosol]
   Genes: WP_090675830.1

9. Deoxycytidine transport in via proton symport (DCYTt2)
   Deoxycytidine [extracellular space] + H+ [extracellular space] => Deoxycytidine [cytosol] + H+ [cytosol]
   Genes: WP_090675830.1

10. Deoxyribose transport via ABC system (DRIBabc)
   ATP [cytosol] + H2O [cytosol] + Deoxyribose [extracellular space] => ADP [cytosol] + H+ [cytosol] + Phosphate [cytosol] + Deoxyribose [cytosol]
   Genes: WP_090676000.1 and WP_090676001.1 and WP_090676003.1 and WP_090676004.1

11. L-fucose transport via proton symport (FUCt)
   L-Fucose [extracellular space] + H+ [extracellular space] <=> L-Fucose [cytosol] + H+ [cytosol]

12. Fumarate transport via proton symport (2 H) (FUMt2_2)
   Fumarate [extracellular space] + 2 H+ [extracellular space] => Fumarate [cytosol] + 2 H+ [cytosol]
   Genes: WP_090676060.1

13. D-glucose transport in via proton symport (GLCt2)
   D-Glucose [extracellular space] + H+ [extracellular space] => D-Glucose [cytosol] + H+ [cytosol]
   Genes: WP_090676849.1

14. Glyceraldehyde facilitated diffusion (GLYALDt)
   D-Glyceraldehyde [extracellular space] <=> D-Glyceraldehyde [cytosol]
   Genes: WP_090676688.1

15. Glycerol transport via channel (GLYCt)
   Glycerol [cytosol] <=> Glycerol [extracellular space]
   Genes: WP_090676688.1

16. Glycine reversible transport via proton symport (GLYt2r)
   Glycine [extracellular space] + H+ [extracellular space] <=> Glycine [cytosol] + H+ [cytosol]
   Genes: WP_090671060.1

17. Glutathione transport (GTHRDt2)
   Reduced glutathione [extracellular space] => Reduced glutathione [cytosol]

18. Guanine reversible transport via proton symport (GUAt2r)
   Guanine [extracellular space] + H+ [extracellular space] => Guanine [cytosol] + H+ [cytosol]
   Genes: WP_090675275.1

19. H2O transport via diffusion (H2Ot)
   H2O [extracellular space] <=> H2O [cytosol]
   Genes: WP_090666073.1 (can also be spontaneous)

20. H2St
   Hydrogen sulfide [extracellular space] <=> Hydrogen sulfide [cytosol]
   Genes: none (spontaneous)

21. Hypoxanthine reversible transport via proton symport (HXANt2r)
   H+ [extracellular space] + Hypoxanthine [extracellular space] => H+ [cytosol] + Hypoxanthine [cytosol]
   Genes: WP_090675275.1

22. Potassium reversible transport  via proton symport (Kt2r)
   H+ [extracellular space] + Potassium [extracellular space] => H+ [cytosol] + Potassium [cytosol]
   Genes: WP_090665986.1 or WP_090673825.1 or (WP_090666383.1 and WP_090666385.1)

23. L lysine reversible transport via proton symport (LYSt2r)
   H+ [extracellular space] + L-Lysine [extracellular space] => H+ [cytosol] + L-Lysine [cytosol]
   Genes: WP_090676061.1

24. Malate transport via proton symport (2 H) (MALt2_2)
   2 H+ [extracellular space] + L-Malate [extracellular space] => 2 H+ [cytosol] + L-Malate [cytosol]
   Genes: WP_090676060.1

25. Melibiose transport in via symport (MELIBt2)
   H+ [extracellular space] + Melibiose [extracellular space] => H+ [cytosol] + Melibiose [cytosol]

26. Sodium proton antiporter  HNA is 11 (NAt3_1)
   Sodium [cytosol] + H+ [extracellular space] => H+ [cytosol] + Sodium [extracellular space]
   Genes: WP_090666381.1 or WP_090670861.1

27. Ammonia reversible transport (NH4t)
   Ammonium [extracellular space] <=> Ammonium [cytosol]
   Genes: WP_090672518.1 (can also be spontaneous)

28. NMN permease (NMNP)
   NMN [extracellular space] => NMN [cytosol]
   Genes: WP_090675570.1

29. NO transport (diffusion) (NOt)
   Nitric oxide [extracellular space] <=> Nitric oxide [cytosol]

30. O2 transport  diffusion (O2t)
   O2 [extracellular space] <=> O2 [cytosol]
   Genes: none (spontaneous)

31. Phosphate reversible transport via symport (PIt2r)
   H+ [extracellular space] + Phosphate [extracellular space] <=> H+ [cytosol] + Phosphate [cytosol]
   Genes: WP_090665902.1

32. Pantothenate reversible transport via proton symport (PNTOt2)
   H+ [extracellular space] + (R)-Pantothenate [extracellular space] <=> H+ [cytosol] + (R)-Pantothenate [cytosol]
   Genes: WP_090668815.1

33. L proline reversible transport via proton symport (PROt2r)
   H+ [extracellular space] + L-Proline [extracellular space] <=> H+ [cytosol] + L-Proline [cytosol]
   Genes: WP_090673548.1

34. Spermidine transport out via proton antiport (SPMDt3)
   Spermidine [cytosol] + H+ [extracellular space] => H+ [cytosol] + Spermidine [extracellular space]
   Genes: WP_090666738.1

35. Succinate transport via proton symport (2 H) (SUCCt2_2)
   2 H+ [extracellular space] + Succinate [extracellular space] => 2 H+ [cytosol] + Succinate [cytosol]
   Genes: WP_090676060.1

36. Succinate transport via proton symport (SUCCt2r)
   H+ [extracellular space] + Succinate [extracellular space] <=> H+ [cytosol] + Succinate [cytosol]
   Genes: WP_090676060.1

37. Thymidine transport in via sodium symport (THMDt4)
   Sodium [extracellular space] + Thymidine [extracellular space] => Sodium [cytosol] + Thymidine [cytosol]
   Genes: WP_090675830.1

38. Thiamine transport in via proton symport (THMt2)
   H+ [extracellular space] + Thiamin [extracellular space] => H+ [cytosol] + Thiamin [cytosol]

39. Urea transport via facilitate diffusion (UREAt)
   Urea [extracellular space] <=> Urea [cytosol]
   Genes: WP_090676688.1

40. Uridine transport in via proton symport (URIt2)
   H+ [extracellular space] + Uridine [extracellular space] => H+ [cytosol] + Uridine [cytosol]
   Genes: WP_090675830.1

41. Uridine transport in via sodium symport (URIt4)
   Sodium [extracellular space] + Uridine [extracellular space] => Sodium [cytosol] + Uridine [cytosol]
   Genes: WP_090675830.1

Genes: WP_090666960.1, WP_090668243.1, WP_090676060.1, WP_090675830.1, WP_090676000.1, WP_090676001.1, WP_090676003.1, WP_090676004.1, WP_090676849.1, WP_090676688.1, WP_090671060.1, WP_090675275.1, WP_090666073.1, WP_090665986.1, WP_090673825.1, WP_090666383.1, WP_090666385.1, WP_090676061.1, WP_090666381.1, WP_090670861.1, WP_090672518.1, WP_090675570.1, WP_090665902.1, WP_090668815.1, WP_090673548.1, WP_090666738.1